Organism: Spirodela polyrhiza
Source: MapMan bin assignment (PLAZA 5.0)

MICOS complex (5):
Spipo9G0052300 Spipo4G0013400 Spipo3G0068800 Spipo4G0013500 Spipo4G0072200

MapMan bin: Lipid metabolism > glycerolipid biosynthesis > phosphatidylethanolamine > mitochondrial phosphatidylserine decarboxylation pathway > membrane juxtaposition-dependent route
Identifier: 5.2.4.3.2
Parent bin: Lipid metabolism > glycerolipid biosynthesis > phosphatidylethanolamine > mitochondrial phosphatidylserine decarboxylation pathway
Child terms with annotated genes: Lipid metabolism > glycerolipid biosynthesis > phosphatidylethanolamine > mitochondrial phosphatidylserine decarboxylation pathway > membrane juxtaposition-dependent route > MICOS complex (5)
